3',5'-cyclic di-GMP biosynthesis in Halopseudomonas oceani

Class: Purine metabolism. Proteins placed by automatic annotation (unreviewed entries).

Member: diguanylate cyclase (EC 2.7.7.65). Genes: C1949_03750 (A0A2P4EZC9)
  2 GTP = 3',3'-c-di-GMP + 2 diphosphate [RHEA:24898]
